Organism: Halobacillus halophilus DSM 2266, genome GCF_000284515.1 (Bacilli); 13 of 18 orthologous groups of one pathway present.

- GlpA, Glycerol-3-phosphate dehydrogenase (COG0578; EC 1.1.5.3): HBHAL_RS14810 (WP_014644261.1, 555 aa)
- GpsA, Glycerol-3-phosphate dehydrogenase (COG0240; EC 1.1.1.94): HBHAL_RS11190 (WP_014643529.1, 346 aa)
- DAK1, Dihydroxyacetone kinase (COG2376; EC 2.7.1.29;EC 2.7.1.121): HBHAL_RS14570 (WP_014644215.1, 206 aa), HBHAL_RS14575 (WP_041601695.1, 331 aa)
- GldA, Glycerol dehydrogenase (COG0371; EC 1.1.1.6): HBHAL_RS08240 (WP_014642907.1, 350 aa), HBHAL_RS11655 (WP_014643621.1, 356 aa), HBHAL_RS16125 (WP_014644538.1, 372 aa)
- Idi, Isopentenyldiphosphate isomerase (COG1443; EC 5.3.3.2): HBHAL_RS01590 (WP_014641585.1, 201 aa)
- LldD, Isopentenyl-diphosphate delta-isomerase (COG1304; EC 5.3.3.2): HBHAL_RS11215 (WP_014643534.1, 342 aa), HBHAL_RS19350 (WP_014645221.1, 388 aa)
- Dxr, 1-deoxy-D-xylulose 5-phosphate reductoisomerase (COG0743; EC 1.1.1.267): HBHAL_RS10130 (WP_041601318.1, 381 aa)
- IspA, Geranylgeranyl pyrophosphate synthase (COG0142; EC 2.5.1.10): HBHAL_RS11140 (WP_014643519.1, 323 aa), HBHAL_RS12045 (WP_014643707.1, 294 aa)
- IspD, 2-C-methyl-D-erythritol 4-phosphate cytidylyltransferase (COG1211; EC 2.7.7.60): HBHAL_RS00620 (WP_014641397.1, 396 aa)
- IspE, 4-diphosphocytidyl-2-C-methyl-D-erythritol 2-phosphate synthase (COG1947; EC 2.7.1.148): HBHAL_RS00335 (WP_014641356.1, 288 aa)
- IspF, 2-C-methyl-D-erythritol 2,4-cyclodiphosphate synthase (COG0245; EC 4.6.1.12): HBHAL_RS00620 (WP_014641397.1, 396 aa)
- IspG, 4-hydroxy-3-methylbut-2-enyl diphosphate synthase IspG/GcpE (COG0821; EC 1.17.7.1;EC 1.17.7.3): HBHAL_RS12400 (WP_173380449.1, 369 aa)
- IspH, 4-Hydroxy-3-methylbut-2-enyl diphosphate reductase IspH (COG0761; EC 1.17.7.4): HBHAL_RS12425 (WP_014643778.1, 320 aa)
Not found in this genome: PksG (COG3425), HMG1 (COG1257), ERG12 (COG1577), ERG8 (COG3890), MVD1 (COG3407)

Pathway or system: Isoprenoid biosynthesis.
